AGORA2 Oceanobacillus massiliensis str N diop: Nucleotide interconversion
Organism: Oceanobacillus massiliensis str N diop
58 reactions and 35 genes.
Reactions are grouped by the subsystem they have in other AGORA2 strains.

1. 2,3-Cyclic UMP 3-nucleotidohydrolase (23PDE2), EC 3.1.4.16
   2,3-cyclic UMP(1-) + Water => 3-UMP(2-) + proton  (cytoplasm)
   Genes: OMHG_RS15300
   MetaNetX MNXR34

2. 2,3-Cyclic CMP 3-nucleotidohydrolase (23PDE4), EC 3.1.4.16
   2,3-Cyclic CMP + Water => 3-cmp + proton  (cytoplasm)
   Genes: OMHG_RS15300
   MetaNetX MNXR35

3. 2,3-Cyclic AMP 3-nucleotidohydrolase (23PDE7), EC 3.1.4.16
   2,3-Cyclic AMP + Water => 3-AMP(2-) + proton  (cytoplasm)
   Genes: OMHG_RS15300
   MetaNetX MNXR36

4. 2,3-Cyclic GMP 3-nucleotidohydrolase (23PDE9), EC 3.1.4.16
   2,3-Cyclic GMP + Water => 3-GMP + proton  (cytoplasm)
   Genes: OMHG_RS15300
   MetaNetX MNXR37

5. Adenylate Kinase (ADK1), EC 2.7.4.3
   AMP + ATP <=> 2 ADP  (cytoplasm)
   Genes: OMHG_RS16865
   Rhea 12976; KEGG R00127; MetaNetX MNXR95450

6. adenylate kinase (Inorganic triphosphate) (ADK2), EC 2.7.4.3
   AMP + triphosphate(5-) <=> ADP + Diphosphate  (cytoplasm)
   Genes: OMHG_RS16865
   MetaNetX MNXR480

7. Adenylate Cyclase (ADNCYC), EC 4.6.1.1
   ATP => 3,5-cyclic AMP(1-) + Diphosphate  (cytoplasm)
   Genes: OMHG_RS08200 or OMHG_RS13140 or OMHG_RS13140 or OMHG_RS08200
   Rhea 15392; KEGG R00089; MetaNetX MNXR95444

8. ADPribose Diphosphatase (ADPRDP), EC 3.6.1.13
   ADPribose + Water => AMP + 2 proton + alpha-D-Ribose 5-phosphate  (cytoplasm)
   Genes: OMHG_RS10590
   MetaNetX MNXR95480

9. 3, 5-Bisphosphate Nucleotidase (BPNT), EC 3.1.3.7, 3.1.3.97
   Water + adenosine 3,5-bismonophosphate(4-) => AMP + hydrogenphosphate  (cytoplasm)
   Rhea 10043; KEGG R00188; MetaNetX MNXR96321

10. ATPcytidine 5-Phosphotransferase (CYTDK1), EC 2.7.1.213, 2.7.1.48
   ATP + Cytidine => ADP + CMP + proton  (cytoplasm)
   Genes: OMHG_RS11425 or OMHG_RS07675 or OMHG_RS14215
   Rhea 24677; KEGG R00513; MetaNetX MNXR97041

11. cytidine kinase (GTP) (CYTDK2), EC 2.7.1.213, 2.7.1.48
   Cytidine + GTP => CMP + GDP + proton  (cytoplasm)
   Genes: OMHG_RS11425 or OMHG_RS14215 or OMHG_RS07675
   Rhea 28165; KEGG R00517; MetaNetX MNXR97042

12. Cytidylate Kinase (CMP) (CYTK1), EC 2.7.4.14, 2.7.4.25
   ATP + CMP <=> ADP + CDP  (cytoplasm)
   Genes: OMHG_RS10335
   Rhea 11603; KEGG R00512; MetaNetX MNXR97047

13. Nucleoside-Diphosphate Kinase (ATP:CDP) (NDPK3), EC 2.7.4.6
   ATP + CDP <=> ADP + CTP  (cytoplasm)
   Genes: OMHG_RS10255
   Rhea 25240; KEGG R00570; MetaNetX MNXR101936

14. Ribonucleoside-Diphosphate Reductase (CDP) (RNDR3), EC 1.17.4.1
   CDP + Reduced thioredoxin => dCDP + Water + Oxidized thioredoxin  (cytoplasm)
   Genes: OMHG_RS04015 or OMHG_RS04025
   KEGG R02024; MetaNetX MNXR104064

15. Cytidylate Kinase (dCMP) (CYTK2), EC 2.7.4.13, 2.7.4.14, 2.7.4.25
   ATP + dCMP <=> ADP + dCDP  (cytoplasm)
   Genes: OMHG_RS10335
   Rhea 25097; KEGG R01665; MetaNetX MNXR97053

16. Nucleoside-Diphosphate Kinase (ATP:dCDP) (NDPK7), EC 2.7.4.6
   ATP + dCDP <=> ADP + dCTP  (cytoplasm)
   Genes: OMHG_RS10255
   Rhea 27681; KEGG R02326; MetaNetX MNXR101939

17. Deoxyuridine Kinase (ATP:Deoxyuridine) (DURIK1), EC 2.7.1.145, 2.7.1.21
   ATP + Deoxyuridine => ADP + dUMP + proton  (cytoplasm)
   Genes: OMHG_RS03570
   Rhea 28209; KEGG R02099; MetaNetX MNXR97817

18. Deoxyuridine Phosphorylase (DURIPP), EC 2.4.2.1, 2.4.2.2, 2.4.2.3, 2.4.2.4
   Deoxyuridine + hydrogenphosphate <=> 2-Deoxy-D-ribose 1-phosphate + uracil  (cytoplasm)
   Genes: OMHG_RS00485 or OMHG_RS10555 or OMHG_RS10550
   Rhea 22827; KEGG R02484; MetaNetX MNXR97818

19. Inosine hydrolase (INSH), EC 3.2.2.8
   Water + Inosine => Hypoxanthine + D-ribose  (cytoplasm)
   Genes: OMHG_RS09035 or OMHG_RS00985
   MetaNetX MNXR69281

20. hypoxanthine dehydrogenase (HXAND), EC 1.17.1.4
   Water + Hypoxanthine + Nicotinamide adenine dinucleotide => proton + Nicotinamide adenine dinucleotide - reduced + Xanthine  (cytoplasm)
   Genes: OMHG_RS02260 or OMHG_RS02255
   Rhea 24673; KEGG R01768; MetaNetX MNXR100747

21. Purine-Nucleoside Phosphorylase (Xanthosine) (PUNP7), EC 2.4.2.-, 2.4.2.1
   hydrogenphosphate + xanthosine <=> alpha-D-Ribose 1-phosphate + Xanthine  (cytoplasm)
   Genes: OMHG_RS10555 or OMHG_RS00485
   Rhea 27641; KEGG R02297; MetaNetX MNXR103349

22. Purine-Nucleoside Phosphorylase (Adenosine) (PUNP1), EC 2.4.2.1
   Adenosine + hydrogenphosphate <=> Adenine + alpha-D-Ribose 1-phosphate  (cytoplasm)
   Genes: OMHG_RS10555 or OMHG_RS00485
   Rhea 27645; KEGG R01561; MetaNetX MNXR103343

23. adenine deaminase (ADD), EC 3.5.4.2
   Adenine + Water + proton => Hypoxanthine + Ammonium  (cytoplasm)
   Genes: OMHG_RS14630 or OMHG_RS02250
   Rhea 23691; KEGG R01244; MetaNetX MNXR95443

24. Nucleoside-Diphosphate Kinase (ATP:GDP) (NDPK1), EC 2.7.4.6
   ATP + GDP <=> ADP + GTP  (cytoplasm)
   Genes: OMHG_RS10255
   Rhea 27689; KEGG R00330; MetaNetX MNXR96119

25. Nucleoside-Diphosphate Kinase (ATP:UDP) (NDPK2), EC 2.7.4.6
   ATP + UDP <=> ADP + UTP  (cytoplasm)
   Genes: OMHG_RS10255
   Rhea 25101; KEGG R00156; MetaNetX MNXR101935

26. CTP Synthase (NH3) (CTPS1), EC 6.3.4.2
   ATP + Ammonium + UTP => ADP + CTP + 2 proton + hydrogenphosphate  (cytoplasm)
   Genes: OMHG_RS03610
   Rhea 16600; KEGG R00571; MetaNetX MNXR96944

27. UTPcytidine 5-phosphotransferase (CYTDK4), EC 2.7.1.48
   Cytidine + UTP => CMP + proton + UDP  (cytoplasm)
   Genes: OMHG_RS11425 or OMHG_RS07675 or OMHG_RS14215
   MetaNetX MNXR73672

28. 5-Nucleotidase (AMP) (NTD7), EC 3.1.3.5
   AMP + Water => Adenosine + hydrogenphosphate  (cytoplasm)
   Genes: OMHG_RS15905
   Rhea 29378; KEGG R00183; MetaNetX MNXR102037

29. Ribonucleoside-Diphosphate Reductase (ADP) (RNDR1), EC 1.17.4.1
   ADP + Reduced thioredoxin => dADP + Water + Oxidized thioredoxin  (cytoplasm)
   Genes: OMHG_RS04015 or OMHG_RS04025
   KEGG R02017; MetaNetX MNXR104060

30. guanylate kinase (GMPdATP) (GK2), EC 2.7.4.8
   dATP + GMP <=> dADP + GDP  (cytoplasm)
   Genes: OMHG_RS06615
   MetaNetX MNXR69139

31. Nucleoside-Diphosphate Kinase (ATP:dADP) (NDPK8), EC 2.7.4.6
   ATP + dADP <=> ADP + dATP  (cytoplasm)
   Genes: OMHG_RS10255
   Rhea 27677; KEGG R01137; MetaNetX MNXR101940

32. ATP:AMP Phosphotransferase Ec:2.7.4.11 (r0345)
   ATP + dAMP(2-) <=> ADP + dADP  (cytoplasm)
   Genes: OMHG_RS16865
   MetaNetX MNXR68634

33. Ribonucleoside-Diphosphate Reductase (GDP) (RNDR2), EC 1.17.4.1
   GDP + Reduced thioredoxin => dGDP + Water + Oxidized thioredoxin  (cytoplasm)
   Genes: OMHG_RS04015 or OMHG_RS04025
   KEGG R02019; MetaNetX MNXR104062

34. Deoxyguanylate Kinase (dGMP:ATP) (DGK1), EC 2.7.4.12, 2.7.4.13, 2.7.4.8
   ATP + dGMP <=> ADP + dGDP  (cytoplasm)
   Genes: OMHG_RS06615
   Rhea 12700; KEGG R02090; MetaNetX MNXR97320

35. Nucleoside-Diphosphate Kinase (ATP:dGDP) (NDPK5), EC 2.7.4.6
   ATP + dGDP <=> ADP + dGTP  (cytoplasm)
   Genes: OMHG_RS10255
   Rhea 27693; KEGG R01857; MetaNetX MNXR96118

36. Ribonucleoside-Diphosphate Reductase (UDP) (RNDR4), EC 1.17.4.1
   Reduced thioredoxin + UDP => dUDP + Water + Oxidized thioredoxin  (cytoplasm)
   Genes: OMHG_RS04015 or OMHG_RS04025
   KEGG R02018; MetaNetX MNXR104066

37. Nucleoside-Diphosphate Kinase (ATP:dUDP) (NDPK6), EC 2.7.4.6
   ATP + dUDP <=> ADP + dUTP  (cytoplasm)
   Genes: OMHG_RS10255
   Rhea 28585; KEGG R02331; MetaNetX MNXR101938

38. Sulfate Adenylyltransferase (SADT), EC 2.7.7.4
   ATP + proton + sulfate => 5-adenylyl sulfate(2-) + Diphosphate  (cytoplasm)
   Genes: OMHG_RS07545
   KEGG R00529; MetaNetX MNXR104240

39. Adenylyl-Sulfate Kinase (ADSK), EC 2.7.1.25
   5-adenylyl sulfate(2-) + ATP => ADP + proton + Phosphoadenosine phosphosulfate  (cytoplasm)
   Genes: OMHG_RS07535
   Rhea 24155; KEGG R00509; MetaNetX MNXR95159

40. Thymidine Kinase (ATP:Thymidine) (TMDK1), EC 2.7.1.145, 2.7.1.21
   ATP + Thymidine => ADP + dTMP + proton  (cytoplasm)
   Genes: OMHG_RS03570
   KEGG R01567; MetaNetX MNXR104885

41. DTMP Kinase (DTMPK), EC 2.7.4.12, 2.7.4.13, 2.7.4.9
   ATP + dTMP => ADP + dTDP  (cytoplasm)
   Genes: OMHG_RS05370
   Rhea 13520; KEGG R02094; MetaNetX MNXR97804

42. Nucleoside-Diphosphate Kinase (ATP:dTDP) (NDPK4), EC 2.7.4.6
   ATP + dTDP <=> ADP + dTTP  (cytoplasm)
   Genes: OMHG_RS10255
   Rhea 27685; KEGG R02093; MetaNetX MNXR101937

43. uridylate kinase (UMP) (URIDK1), EC 2.7.4.22
   ATP + UMP => ADP + UDP  (cytoplasm)

44. Adenylosuccinate Synthase (ADSS), EC 6.3.4.4
   L-aspartate + GTP + IMP => N6-(1,2-Dicarboxyethyl)-AMP + GDP + 2 proton + hydrogenphosphate  (cytoplasm)
   Genes: OMHG_RS05060
   Rhea 15756; KEGG R01135; MetaNetX MNXR95495

45. ITPcytidine 5-phosphotransferase (CYTDK3), EC 2.7.4.14
   Cytidine + ITP(3-) => CMP + proton + IDP(3-)  (cytoplasm)
   Genes: OMHG_RS10335
   MetaNetX MNXR73711

46. Nucleoside-Diphosphate Kinase (ATP:IDP) (NDPK9), EC 2.7.4.6
   ATP + IDP(3-) <=> ADP + ITP(3-)  (cytoplasm)
   Genes: OMHG_RS10255
   Rhea 30350; KEGG R00722; MetaNetX MNXR101941

47. Deoxyadenosine Kinase (DADNK), EC 2.7.1.145, 2.7.1.74, 2.7.1.76
   ATP + 2-deoxyadenosine => ADP + dAMP(2-) + proton  (cytoplasm)
   Genes: (OMHG_RS05285 or OMHG_RS05280) and (OMHG_RS05285 or OMHG_RS05280)
   Rhea 23455; KEGG R02089; MetaNetX MNXR97079

48. 5-Nucleotidase (dAMP) (NTD6), EC 3.1.3.5, 3.1.3.89
   dAMP(2-) + Water => 2-deoxyadenosine + hydrogenphosphate  (cytoplasm)
   Genes: OMHG_RS15905
   Rhea 29374; KEGG R02088; MetaNetX MNXR102036

49. Guanylate Kinase (GMP:ATP) (GK1), EC 2.7.4.8
   ATP + GMP <=> ADP + GDP  (cytoplasm)
   Genes: OMHG_RS06615
   Rhea 20783; KEGG R00332; MetaNetX MNXR100144

50. GMP Reductase (GMPR), EC 1.7.1.7
   GMP + 2 proton + Nicotinamide adenine dinucleotide phosphate - reduced => IMP + Nicotinamide adenine dinucleotide phosphate + Ammonium  (cytoplasm)
   Genes: OMHG_RS07790
   Rhea 17188; KEGG R01134; MetaNetX MNXR100382

51. IMP Dehydrogenase (IMPD), EC 1.1.1.205
   Water + IMP + Nicotinamide adenine dinucleotide => proton + Nicotinamide adenine dinucleotide - reduced + Xanthosine 5-phosphate  (cytoplasm)
   Genes: OMHG_RS07110 or OMHG_RS05255
   Rhea 11711; KEGG R01130; MetaNetX MNXR100830

52. GMP Synthase (GMPS2), EC 6.3.5.2
   ATP + L-glutamine + Water + Xanthosine 5-phosphate => AMP + L-glutamate + GMP + 2 proton + Diphosphate  (cytoplasm)
   Genes: OMHG_RS14735
   Rhea 11683; KEGG R01231; MetaNetX MNXR100384

53. 5-Nucleotidase (GMP) (NTD9), EC 3.1.3.5
   GMP + Water => Guanosine + hydrogenphosphate  (cytoplasm)
   Genes: OMHG_RS15905
   Rhea 27717; KEGG R01227; MetaNetX MNXR100381

54. Guanosine ribohydrolase (GNNUC), EC 3.2.2.1
   Guanosine + Water => Guanine + D-ribose  (cytoplasm)
   Genes: OMHG_RS09035 or OMHG_RS00985
   MetaNetX MNXR69180

55. 5-Nucleotidase (XMP) (NTD10), EC 3.1.3.5
   Water + Xanthosine 5-phosphate => hydrogenphosphate + xanthosine  (cytoplasm)
   Genes: OMHG_RS15905
   Rhea 28533; KEGG R02719; MetaNetX MNXR102029

56. Xanthosine hydrolase (XTSNH), EC 3.2.2.8
   Water + xanthosine => D-ribose + Xanthine  (cytoplasm)
   Genes: OMHG_RS09035 or OMHG_RS00985
   MetaNetX MNXR70077

57. 5-Nucleotidase (dGMP) (NTD8), EC 3.1.3.5, 3.1.3.89
   dGMP + Water => Deoxyguanosine + hydrogenphosphate  (cytoplasm)
   Genes: OMHG_RS15905
   Rhea 29382; KEGG R01968; MetaNetX MNXR102038

58. ATP:Deoxyguanosine 5-Phosphotransferase (r0456), EC 2.7.1.113
   ATP + Deoxyguanosine => ADP + dGMP + proton  (cytoplasm)
   Genes: (OMHG_RS05280 or OMHG_RS05285) and (OMHG_RS05285 or OMHG_RS05280)
   MetaNetX MNXR1527